Nucleotide catabolism

Organism: Gallus gallus
Source: Reactome R-GGA-8956319; GO: nucleobase-containing small molecule catabolic process (GO:0034656)

Inferred computationally, by protein orthology, from the curated human pathway; names of forms and residue numbers follow that pathway's proteins.

Evidence (PubMed): 4620886, 10989446, 3090932

Part of: Nucleotide metabolism
Contains the pathways:
- Purine catabolism
- Pyrimidine catabolism
- Phosphate bond hydrolysis by NTPDase proteins

Steps:

Step 1: SAMHD1:Zn2+ tetramer hydrolyzes dNTP to nucleoside and triphosphate
Inputs: dNTP(4-) + H2O
Outputs: PPPi + 2'-deoxynucleoside + H+
Location: nucleoplasm
Catalysed by: SAMHD1:Zn2+ tetramer, triphosphoric monoester hydrolase activity (EC 3.1.5)
Positive regulators: dGTP
Where:
  dNTP(4-) = 2'-deoxyribonucleoside 5'-triphosphate(4-)
  PPPi = triphosphate(5-)
  2'-deoxynucleoside = 2'-deoxyribonucleoside
  SAMHD1:Zn2+ tetramer = complex of 4 Zn2+, 4 SAMHD1
Evidence (PubMed): 23426366, 23858451, 24217394, 22069334, 19525956, 22056990

Members (sub-pathways included) (29): ADPRM, DPYD, DPYS, ENTPD1, ENTPD2, ENTPD3, ENTPD4, ENTPD5, ENTPD6, ENTPD7, ENTPD8, GDA, ITPA, LOC121109235, NT5C1A, NT5C1B, NT5C2, NT5C3A, NT5E, NT5M, NUDT1, NUDT15, NUDT5, NUDT9, SAMHD1, UPB1, UPP1, UPP2, XDH